# Carbohydrate metabolism > oxidative pentose phosphate pathway > non-oxidative phase > transaldolase

Organism: Solanum tuberosum
Source: MapMan bin assignment (Mercator4 v7, UniTato)

Genes assigned to this bin (1):
- Soltu.DM.11G015040

Identifier: 3.9.2.4
Parent bin: Carbohydrate metabolism > oxidative pentose phosphate pathway > non-oxidative phase
